A KEGG organism pathway
Organism: Candidatus Methanospirare jalkutatii (Prokaryotes > Archaea > Methanobacteriota > Methanospirare)
Projected from a reference pathway through KEGG orthologs, so not all of it need apply to this organism.
Only part of this genome's gene assignments is listed here.

[Reactions]
- (R)-4-Phosphopantoate => D-4'-Phosphopantothenate. ATP + (R)-4-Phosphopantoate + beta-Alanine <=> AMP + Diphosphate + D-4'-Phosphopantothenate (R09379, EC 6.3.2.36). Catalysed by 4-phosphopantoate---beta-alanine ligase: N2V74_01850.
- L-Aspartate => beta-Alanine. L-Aspartate <=> beta-Alanine + CO2 (R00489, EC 4.1.1.11). Catalysed by tyrosine decarboxylase / aspartate 1-decarboxylase: mfnA (N2V74_01750), mfnA (N2V74_04110).
- Dephospho-CoA => CoA. ATP + Dephospho-CoA <=> ADP + CoA (R00130, EC 2.7.1.24). Catalysed by dephospho-CoA kinase: coaE (N2V74_01440), coaE (N2V74_04425).
- Pyruvate => (S)-2-Acetolactate. (S)-2-Acetolactate + CO2 <=> 2 Pyruvate (R00226, EC 2.2.1.6). Catalysed by acetolactate synthase I/II/III large subunit: ilvB (N2V74_02110), ilvB (N2V74_03750); acetolactate synthase I/III small subunit: ilvN (N2V74_02115), ilvN (N2V74_03745).
- (S)-2-Acetolactate => (R)-2,3-Dihydroxy-3-methylbutanoate. (R)-2,3-Dihydroxy-3-methylbutanoate + NADP+ <=> (S)-2-Acetolactate + NADPH + H+ (R04439, EC 1.1.1.86). Catalysed by ketol-acid reductoisomerase: ilvC (N2V74_02140), ilvC (N2V74_03720).
- (R)-2,3-Dihydroxy-3-methylbutanoate => 3-Methyl-2-oxobutanoic acid. (R)-2,3-Dihydroxy-3-methylbutanoate <=> 3-Methyl-2-oxobutanoic acid + H2O (R04441, EC 4.2.1.9). Catalysed by dihydroxy-acid dehydratase: ilvD (N2V74_02085), ilvD (N2V74_03775).

This pathway is Pantothenate and CoA biosynthesis - Candidatus Methanospirare jalkutatii.
KEGG pathway mjk00770
Class: Metabolism > Metabolism of cofactors and vitamins

[Modules complete in this genome]
- Valine/isoleucine biosynthesis, pyruvate => valine / 2-oxobutanoate => isoleucine (M00019)
